MapMan bin: Carbohydrate metabolism > nucleotide sugar biosynthesis > UDP-N-acetylglucosamine biosynthesis > salvage biosynthesis
Species: Sorghum bicolor
Database: MapMan bin assignment (PLAZA 5.0)
Identifier: 3.13.9.2
Parent bin: Carbohydrate metabolism > nucleotide sugar biosynthesis > UDP-N-acetylglucosamine biosynthesis
Child terms with annotated genes: Carbohydrate metabolism > nucleotide sugar biosynthesis > UDP-N-acetylglucosamine biosynthesis > salvage biosynthesis > N-acetylglucosamine kinase (2)

Carbohydrate metabolism > nucleotide sugar biosynthesis > UDP-N-acetylglucosamine biosynthesis > salvage biosynthesis > N-acetylglucosamine kinase (2):
- LOC8066144 (N-acetyl-D-glucosamine kinase)
- LOC8086404 (N-acetyl-D-glucosamine kinase)
